# Glycerolipid metabolism - Seohaeicola sp. tig00000074
KEGG pathway seoh00561
Organism: Seohaeicola sp. tig00000074 (Prokaryotes > Bacteria > Alphaproteobacteria > Seohaeicola)
Genes are placed on KEGG's reference pathway by orthology. The organism may not use every step.
Only part of this genome's gene assignments is listed here.
Class: Metabolism > Lipid metabolism

Reactions
  Acyl phosphate + sn-Glycerol 3-phosphate => 1-Acyl-sn-glycerol 3-phosphate. Acyl phosphate + sn-Glycerol 3-phosphate <=> 1-Acyl-sn-glycerol 3-phosphate + Orthophosphate (R12241, EC 2.3.1.275). Catalysed by acyl phosphate:glycerol-3-phosphate acyltransferase: plsY (ACMUJL_14660).
  D-Glycerate => 2-Phospho-D-glycerate. D-Glycerate + ATP <=> 2-Phospho-D-glycerate + ADP (R08572, EC 2.7.1.165). Catalysed by glycerate 2-kinase: ACMUJL_11160.
  Acyl-[acyl-carrier protein] => Acyl phosphate. Acyl-[acyl-carrier protein] + Orthophosphate <=> Acyl phosphate + Acyl-carrier protein (R12240, EC 2.3.1.274). Catalysed by phosphate acyltransferase: plsX (ACMUJL_19860).
